Organism: Marinimicrobium koreense. Proteins placed by automatic annotation (unreviewed entries).

Sub-pathway: glutaryl-CoA from L-lysine
Step 6 of 6: dihydrolipoyllysine-residue succinyltransferase (EC 2.3.1.61). Genes: EDC38_1071 (A0A3N1NWA4)
  N(6)-[(R)-dihydrolipoyl]-L-lysyl-[protein] + succinyl-CoA = N(6)-[(R)-S(8)-succinyldihydrolipoyl]-L-lysyl-[protein] + CoA [RHEA:15213]

Pathway: L-lysine degradation via saccharopine pathway (amino-acid degradation) in Marinimicrobium koreense.
